CTP biosynthesis via salvage pathway in Pseudoalteromonas ruthenica

Class: Pyrimidine metabolism. Proteins placed by automatic annotation (unreviewed entries).

Sub-pathway: CTP from cytidine
Step 1 of 3: uridine/cytidine kinase (EC 2.7.1.48). Genes: udk (TW72_06135, A0A0F4PJU7)
  uridine + ATP = UMP + ADP + H(+) [RHEA:16825]
  cytidine + ATP = CMP + ADP + H(+) [RHEA:24674]
